# Secondary metabolism > terpenoids > cycloartenol biosynthesis

Organism: Allium sativum
Source: MapMan bin assignment (PLAZA 5.0)

Secondary metabolism > terpenoids > cycloartenol biosynthesis > squalene synthase (2):
Asa4G02110, Asa4G04406

Secondary metabolism > terpenoids > cycloartenol biosynthesis > squalene epoxidase (2):
Asa1G00583 Asa1G00294

Secondary metabolism > terpenoids > cycloartenol biosynthesis > cycloartenol synthase (3):
- Asa7G00012
- Asa7G02290
- Asa7G02305

Identifier: 9.1.5
Parent bin: Secondary metabolism > terpenoids
Child terms with annotated genes: Secondary metabolism > terpenoids > cycloartenol biosynthesis > squalene synthase (2); Secondary metabolism > terpenoids > cycloartenol biosynthesis > squalene epoxidase (2); Secondary metabolism > terpenoids > cycloartenol biosynthesis > cycloartenol synthase (3)
